TRNA-queuosine biosynthesis in Bifidobacterium scaligerum

Class: tRNA modification. Proteins placed by automatic annotation (unreviewed entries).

Member: tRNA-guanosine(34) preQ1 transglycosylase (EC 2.4.2.29). Genes: tgt (CUU80_10425, A0A2M9HN45)
  7-aminomethyl-7-carbaguanine + guanosine(34) in tRNA = 7-aminomethyl-7-carbaguanosine(34) in tRNA + guanine [RHEA:24104]
